1686285.3 (emmamglass/ProbioticsAndWomensHealth): Glyoxylate and dicarboxylate metabolism
Organism: Leucobacter massiliensis
10 reactions and 20 genes.
The model file names no subsystems; reactions are grouped by the subsystem or pathway that their identifiers have in BiGG, VMH, KEGG or MetaCyc, so a group may be only a fragment of its pathway.
Gene identifiers with a prefix, such as nga:Ngar_c07090, appear to be sequence matches in KEGG and can belong to other species.

1. Hydroxypyruvate Aldose-Ketose-Isomerase, EC 5.3.1.22
   Hydroxypyruvate <-> Tartronate semialdehyde  (cytosol)
   Genes: nga:Ngar_c07090

2. Formyltetrahydrofolate Hydrolase, EC 3.5.1.10
   H2O + 10-Formyltetrahydrofolate <-> Formate + H+ + Tetrahydrofolate  (cytosol)
   Genes: msed:E3O41_12910 or leu:Leucomu_12330 or leb:G7066_05275

3. Nad+ Oxidoreductase, EC 1.17.1.9, 1.2.1.2
   NAD + Formate -> NADH + CO2  (cytosol)
   Genes: malg:MALG_04755 or aau:AAur_2319

4. Aminomethyltransferase, EC 1.4.4.2, 1.8.1.4, 2.1.2.10
   NAD + Glycine + Tetrahydrofolate <-> 5-10-Methylenetetrahydrofolate + NADH + CO2 + NH3  (cytosol)
   Genes: ltr:EVS81_04520 or hda:BB347_15885 or rfs:C1I64_15755 or ltr:EVS81_04510 or ltr:EVS81_04515 or tcu:Tcur_3092 or ltr:EVS81_00500

5. CAT, EC 1.11.1.21, 1.11.1.6
   2 H2O2 -> 2 H2O + O2  (cytosol)
   Genes: mwa:E4K62_10590 or hda:BB347_06100

6. (3R)-3-Hydroxybutanoyl-CoA hydro-lyase, EC 4.2.1.55
   (R)-3-Hydroxybutanoyl-CoA <-> H2O + Crotonyl-CoA  (cytosol)
   Genes: gru:GCWB2_06260

7. ICL, EC 4.1.3.1
   D-threo-Isocitric acid <-> Succinate + Glyoxalate  (cytosol)
   Genes: arz:AUT26_03115

8. 2-Keto-4-Hydroxyglutaric Aldolase, EC 4.1.3.16, 4.1.3.42
   4-Hydroxy-2-oxoglutarate <-> Pyruvate + Glyoxalate  (cytosol)
   Genes: gry:D7I44_08880

9. Oxalate Decarboxylase, EC 4.1.1.2
   Oxalate + H+ -> CO2 + Formate  (cytosol)
   Genes: rpt:Rpal_1526

10. (S)-2-Hydroxy-Acid Oxidase, EC 1.1.3.15
   O2 + Glycolate -> H2O2 + Glyoxalate  (cytosol)
   Genes: leu:Leucomu_08720